Sme2.5_00537.1_g00003.1 targets
Solanum melongena, PlantRegMap

Method: promoter scan with the factor's binding motif, no further support

Genes with the motif in their promoter (765):
Sme2.5_00001.1_g00021.1 Sme2.5_00004.1_g00005.1 Sme2.5_00006.1_g00006.1 Sme2.5_00006.1_g00026.1 Sme2.5_00007.1_g00018.1 Sme2.5_00009.1_g00029.1 Sme2.5_00010.1_g00003.1 Sme2.5_00015.1_g00035.1 Sme2.5_00017.1_g00019.1 Sme2.5_00021.1_g00031.1 Sme2.5_00023.1_g00002.1 Sme2.5_00025.1_g00013.1 Sme2.5_00026.1_g00006.1 Sme2.5_00026.1_g00020.1 Sme2.5_00026.1_g00023.1 Sme2.5_00028.1_g00030.1 Sme2.5_00038.1_g00007.1 Sme2.5_00040.1_g00002.1 Sme2.5_00043.1_g00004.1 Sme2.5_00050.1_g00010.1 Sme2.5_00052.1_g00021.1 Sme2.5_00054.1_g00020.1 Sme2.5_00058.1_g00009.1 Sme2.5_00061.1_g00013.1 Sme2.5_00065.1_g00016.1
Sme2.5_00066.1_g00024.1 Sme2.5_00072.1_g00001.1 Sme2.5_00072.1_g00015.1 Sme2.5_00076.1_g00005.1 Sme2.5_00085.1_g00025.1 Sme2.5_00088.1_g00017.1 Sme2.5_00090.1_g00002.1 Sme2.5_00096.1_g00001.1 Sme2.5_00097.1_g00006.1 Sme2.5_00104.1_g00002.1 Sme2.5_00107.1_g00008.1 Sme2.5_00112.1_g00010.1 Sme2.5_00130.1_g00025.1 Sme2.5_00132.1_g00011.1 Sme2.5_00134.1_g00004.1 Sme2.5_00147.1_g00012.1 Sme2.5_00147.1_g00015.1 Sme2.5_00148.1_g00013.1 Sme2.5_00162.1_g00004.1 Sme2.5_00170.1_g00014.1 Sme2.5_00170.1_g00020.1 Sme2.5_00173.1_g00007.1 Sme2.5_00181.1_g00002.1 Sme2.5_00186.1_g00004.1 Sme2.5_00187.1_g00010.1
Sme2.5_00196.1_g00003.1 Sme2.5_00204.1_g00012.1 Sme2.5_00205.1_g00011.1 Sme2.5_00208.1_g00011.1 Sme2.5_00209.1_g00009.1 Sme2.5_00216.1_g00005.1 Sme2.5_00216.1_g00006.1 Sme2.5_00220.1_g00014.1 Sme2.5_00225.1_g00018.1 Sme2.5_00226.1_g00033.1 Sme2.5_00233.1_g00009.1 Sme2.5_00246.1_g00014.1 Sme2.5_00248.1_g00022.1 Sme2.5_00250.1_g00014.1 Sme2.5_00254.1_g00012.1 Sme2.5_00256.1_g00008.1 Sme2.5_00265.1_g00011.1 Sme2.5_00268.1_g00017.1 Sme2.5_00280.1_g00003.1 Sme2.5_00281.1_g00001.1 Sme2.5_00298.1_g00001.1 Sme2.5_00298.1_g00013.1 Sme2.5_00299.1_g00016.1 Sme2.5_00319.1_g00016.1 Sme2.5_00326.1_g00007.1
Sme2.5_00329.1_g00002.1 Sme2.5_00338.1_g00013.1 Sme2.5_00339.1_g00015.1 Sme2.5_00345.1_g00005.1 Sme2.5_00348.1_g00016.1 Sme2.5_00365.1_g00009.1 Sme2.5_00374.1_g00013.1 Sme2.5_00386.1_g00010.1 Sme2.5_00400.1_g00008.1 Sme2.5_00404.1_g00006.1 Sme2.5_00407.1_g00004.1 Sme2.5_00411.1_g00007.1 Sme2.5_00414.1_g00013.1 Sme2.5_00417.1_g00002.1 Sme2.5_00420.1_g00015.1 Sme2.5_00457.1_g00005.1 Sme2.5_00474.1_g00012.1 Sme2.5_00478.1_g00002.1 Sme2.5_00483.1_g00021.1 Sme2.5_00484.1_g00005.1 Sme2.5_00497.1_g00002.1 Sme2.5_00498.1_g00006.1 Sme2.5_00505.1_g00015.1 Sme2.5_00522.1_g00002.1 Sme2.5_00527.1_g00004.1
Sme2.5_00529.1_g00031.1 Sme2.5_00538.1_g00012.1 Sme2.5_00544.1_g00001.1 Sme2.5_00547.1_g00014.1 Sme2.5_00549.1_g00004.1 Sme2.5_00557.1_g00014.1 Sme2.5_00558.1_g00003.1 Sme2.5_00563.1_g00006.1 Sme2.5_00575.1_g00007.1 Sme2.5_00584.1_g00005.1 Sme2.5_00593.1_g00014.1 Sme2.5_00594.1_g00006.1 Sme2.5_00602.1_g00008.1 Sme2.5_00620.1_g00009.1 Sme2.5_00622.1_g00020.1 Sme2.5_00622.1_g00027.1 Sme2.5_00625.1_g00013.1 Sme2.5_00634.1_g00011.1 Sme2.5_00648.1_g00007.1 Sme2.5_00650.1_g00008.1 Sme2.5_00651.1_g00002.1 Sme2.5_00653.1_g00015.1 Sme2.5_00654.1_g00011.1 Sme2.5_00656.1_g00008.1 Sme2.5_00660.1_g00011.1
Sme2.5_00662.1_g00004.1 Sme2.5_00664.1_g00003.1 Sme2.5_00668.1_g00014.1 Sme2.5_00675.1_g00005.1 Sme2.5_00687.1_g00031.1 Sme2.5_00687.1_g00032.1 Sme2.5_00690.1_g00004.1 Sme2.5_00696.1_g00009.1 Sme2.5_00697.1_g00006.1 Sme2.5_00702.1_g00012.1 Sme2.5_00705.1_g00006.1 Sme2.5_00722.1_g00010.1 Sme2.5_00729.1_g00004.1 Sme2.5_00731.1_g00007.1 Sme2.5_00735.1_g00003.1 Sme2.5_00735.1_g00012.1 Sme2.5_00736.1_g00017.1 Sme2.5_00745.1_g00007.1 Sme2.5_00756.1_g00001.1 Sme2.5_00786.1_g00015.1 Sme2.5_00787.1_g00013.1 Sme2.5_00807.1_g00015.1 Sme2.5_00811.1_g00002.1 Sme2.5_00811.1_g00003.1 Sme2.5_00815.1_g00004.1
Sme2.5_00823.1_g00001.1 Sme2.5_00827.1_g00007.1 Sme2.5_00828.1_g00001.1 Sme2.5_00837.1_g00003.1 Sme2.5_00852.1_g00002.1 Sme2.5_00855.1_g00013.1 Sme2.5_00877.1_g00003.1 Sme2.5_00894.1_g00010.1 Sme2.5_00899.1_g00008.1 Sme2.5_00923.1_g00001.1 Sme2.5_00923.1_g00010.1 Sme2.5_00928.1_g00006.1 Sme2.5_00939.1_g00004.1 Sme2.5_00939.1_g00009.1 Sme2.5_00944.1_g00016.1 Sme2.5_00955.1_g00004.1 Sme2.5_00955.1_g00020.1 Sme2.5_00967.1_g00005.1 Sme2.5_00971.1_g00010.1 Sme2.5_00986.1_g00001.1 Sme2.5_00987.1_g00008.1 Sme2.5_00989.1_g00001.1 Sme2.5_01019.1_g00006.1 Sme2.5_01021.1_g00008.1 Sme2.5_01024.1_g00005.1
Sme2.5_01027.1_g00007.1 Sme2.5_01068.1_g00002.1 Sme2.5_01069.1_g00004.1 Sme2.5_01075.1_g00011.1 Sme2.5_01078.1_g00012.1 Sme2.5_01080.1_g00002.1 Sme2.5_01084.1_g00010.1 Sme2.5_01086.1_g00001.1 Sme2.5_01089.1_g00018.1 Sme2.5_01091.1_g00005.1 Sme2.5_01105.1_g00002.1 Sme2.5_01105.1_g00003.1 Sme2.5_01106.1_g00002.1 Sme2.5_01109.1_g00008.1 Sme2.5_01132.1_g00007.1 Sme2.5_01137.1_g00004.1 Sme2.5_01140.1_g00018.1 Sme2.5_01142.1_g00003.1 Sme2.5_01155.1_g00005.1 Sme2.5_01167.1_g00009.1 Sme2.5_01173.1_g00003.1 Sme2.5_01228.1_g00013.1 Sme2.5_01229.1_g00004.1 Sme2.5_01230.1_g00004.1 Sme2.5_01230.1_g00005.1
Sme2.5_01230.1_g00006.1 Sme2.5_01239.1_g00003.1 Sme2.5_01252.1_g00008.1 Sme2.5_01252.1_g00009.1 Sme2.5_01257.1_g00007.1 Sme2.5_01262.1_g00004.1 Sme2.5_01287.1_g00007.1 Sme2.5_01290.1_g00010.1 Sme2.5_01294.1_g00003.1 Sme2.5_01303.1_g00008.1 Sme2.5_01308.1_g00002.1 Sme2.5_01309.1_g00001.1 Sme2.5_01346.1_g00009.1 Sme2.5_01369.1_g00002.1 Sme2.5_01379.1_g00010.1 Sme2.5_01391.1_g00006.1 Sme2.5_01396.1_g00007.1 Sme2.5_01401.1_g00004.1 Sme2.5_01404.1_g00005.1 Sme2.5_01404.1_g00007.1 Sme2.5_01417.1_g00011.1 Sme2.5_01425.1_g00004.1 Sme2.5_01446.1_g00005.1 Sme2.5_01455.1_g00004.1 Sme2.5_01463.1_g00001.1
Sme2.5_01467.1_g00007.1 Sme2.5_01472.1_g00001.1 Sme2.5_01482.1_g00006.1 Sme2.5_01494.1_g00004.1 Sme2.5_01530.1_g00007.1 Sme2.5_01540.1_g00008.1 Sme2.5_01548.1_g00006.1 Sme2.5_01559.1_g00001.1 Sme2.5_01568.1_g00006.1 Sme2.5_01568.1_g00007.1 Sme2.5_01575.1_g00013.1 Sme2.5_01578.1_g00008.1 Sme2.5_01586.1_g00005.1 Sme2.5_01599.1_g00007.1 Sme2.5_01602.1_g00007.1 Sme2.5_01621.1_g00004.1 Sme2.5_01627.1_g00001.1 Sme2.5_01627.1_g00002.1 Sme2.5_01628.1_g00012.1 Sme2.5_01638.1_g00005.1 Sme2.5_01638.1_g00006.1 Sme2.5_01643.1_g00012.1 Sme2.5_01666.1_g00004.1 Sme2.5_01694.1_g00003.1 Sme2.5_01704.1_g00007.1
Sme2.5_01704.1_g00008.1 Sme2.5_01718.1_g00002.1 Sme2.5_01725.1_g00004.1 Sme2.5_01763.1_g00006.1 Sme2.5_01764.1_g00008.1 Sme2.5_01775.1_g00002.1 Sme2.5_01785.1_g00015.1 Sme2.5_01801.1_g00007.1 Sme2.5_01814.1_g00006.1 Sme2.5_01820.1_g00003.1 Sme2.5_01832.1_g00002.1 Sme2.5_01832.1_g00003.1 Sme2.5_01835.1_g00014.1 Sme2.5_01839.1_g00004.1 Sme2.5_01852.1_g00004.1 Sme2.5_01872.1_g00003.1 Sme2.5_01885.1_g00006.1 Sme2.5_01892.1_g00007.1 Sme2.5_01897.1_g00008.1 Sme2.5_01908.1_g00016.1 Sme2.5_01925.1_g00004.1 Sme2.5_01940.1_g00001.1 Sme2.5_01965.1_g00007.1 Sme2.5_01966.1_g00001.1 Sme2.5_01997.1_g00009.1
Sme2.5_02000.1_g00006.1 Sme2.5_02007.1_g00002.1 Sme2.5_02028.1_g00007.1 Sme2.5_02058.1_g00008.1 Sme2.5_02079.1_g00009.1 Sme2.5_02098.1_g00007.1 Sme2.5_02115.1_g00010.1 Sme2.5_02129.1_g00004.1 Sme2.5_02131.1_g00001.1 Sme2.5_02151.1_g00006.1 Sme2.5_02181.1_g00004.1 Sme2.5_02183.1_g00001.1 Sme2.5_02191.1_g00006.1 Sme2.5_02194.1_g00014.1 Sme2.5_02205.1_g00008.1 Sme2.5_02219.1_g00008.1 Sme2.5_02221.1_g00008.1 Sme2.5_02230.1_g00005.1 Sme2.5_02230.1_g00012.1 Sme2.5_02233.1_g00010.1 Sme2.5_02245.1_g00004.1 Sme2.5_02247.1_g00011.1 Sme2.5_02256.1_g00006.1 Sme2.5_02260.1_g00004.1 Sme2.5_02272.1_g00002.1
Sme2.5_02280.1_g00003.1 Sme2.5_02301.1_g00004.1 Sme2.5_02301.1_g00005.1 Sme2.5_02312.1_g00009.1 Sme2.5_02330.1_g00006.1 Sme2.5_02330.1_g00011.1 Sme2.5_02333.1_g00001.1 Sme2.5_02351.1_g00012.1 Sme2.5_02357.1_g00003.1 Sme2.5_02372.1_g00003.1 Sme2.5_02385.1_g00007.1 Sme2.5_02386.1_g00009.1 Sme2.5_02398.1_g00010.1 Sme2.5_02412.1_g00002.1 Sme2.5_02431.1_g00003.1 Sme2.5_02446.1_g00007.1 Sme2.5_02446.1_g00008.1 Sme2.5_02536.1_g00010.1 Sme2.5_02556.1_g00009.1 Sme2.5_02557.1_g00001.1 Sme2.5_02559.1_g00008.1 Sme2.5_02563.1_g00003.1 Sme2.5_02567.1_g00009.1 Sme2.5_02578.1_g00003.1 Sme2.5_02623.1_g00004.1
Sme2.5_02644.1_g00003.1 Sme2.5_02676.1_g00010.1 Sme2.5_02743.1_g00009.1 Sme2.5_02754.1_g00003.1 Sme2.5_02754.1_g00010.1 Sme2.5_02756.1_g00007.1 Sme2.5_02768.1_g00002.1 Sme2.5_02771.1_g00003.1 Sme2.5_02790.1_g00007.1 Sme2.5_02791.1_g00005.1 Sme2.5_02810.1_g00003.1 Sme2.5_02815.1_g00007.1 Sme2.5_02825.1_g00009.1 Sme2.5_02833.1_g00003.1 Sme2.5_02841.1_g00001.1 Sme2.5_02847.1_g00007.1 Sme2.5_02857.1_g00004.1 Sme2.5_02924.1_g00003.1 Sme2.5_02926.1_g00007.1 Sme2.5_02947.1_g00006.1 Sme2.5_02984.1_g00001.1 Sme2.5_03061.1_g00005.1 Sme2.5_03064.1_g00002.1 Sme2.5_03089.1_g00005.1 Sme2.5_03100.1_g00002.1
Sme2.5_03100.1_g00003.1 Sme2.5_03102.1_g00005.1 Sme2.5_03109.1_g00006.1 Sme2.5_03194.1_g00001.1 Sme2.5_03197.1_g00001.1 Sme2.5_03197.1_g00007.1 Sme2.5_03219.1_g00006.1 Sme2.5_03223.1_g00005.1 Sme2.5_03231.1_g00010.1 Sme2.5_03240.1_g00003.1 Sme2.5_03310.1_g00008.1 Sme2.5_03311.1_g00008.1 Sme2.5_03318.1_g00006.1 Sme2.5_03337.1_g00007.1 Sme2.5_03391.1_g00001.1 Sme2.5_03393.1_g00006.1 Sme2.5_03408.1_g00002.1 Sme2.5_03439.1_g00001.1 Sme2.5_03454.1_g00004.1 Sme2.5_03478.1_g00002.1 Sme2.5_03508.1_g00002.1 Sme2.5_03546.1_g00002.1 Sme2.5_03565.1_g00007.1 Sme2.5_03568.1_g00008.1 Sme2.5_03569.1_g00005.1
Sme2.5_03572.1_g00003.1 Sme2.5_03584.1_g00004.1 Sme2.5_03592.1_g00006.1 Sme2.5_03596.1_g00008.1 Sme2.5_03612.1_g00004.1 Sme2.5_03658.1_g00008.1 Sme2.5_03710.1_g00006.1 Sme2.5_03715.1_g00001.1 Sme2.5_03724.1_g00003.1 Sme2.5_03726.1_g00006.1 Sme2.5_03748.1_g00001.1 Sme2.5_03766.1_g00002.1 Sme2.5_03766.1_g00004.1 Sme2.5_03810.1_g00003.1 Sme2.5_03825.1_g00011.1 Sme2.5_03826.1_g00003.1 Sme2.5_03838.1_g00005.1 Sme2.5_03851.1_g00005.1 Sme2.5_03867.1_g00004.1 Sme2.5_03901.1_g00001.1 Sme2.5_03906.1_g00007.1 Sme2.5_03918.1_g00004.1 Sme2.5_03969.1_g00007.1 Sme2.5_03976.1_g00001.1 Sme2.5_03990.1_g00007.1
Sme2.5_03999.1_g00002.1 Sme2.5_04000.1_g00001.1 Sme2.5_04009.1_g00006.1 Sme2.5_04015.1_g00004.1 Sme2.5_04037.1_g00001.1 Sme2.5_04046.1_g00002.1 Sme2.5_04063.1_g00003.1 Sme2.5_04063.1_g00005.1 Sme2.5_04089.1_g00002.1 Sme2.5_04096.1_g00003.1 Sme2.5_04102.1_g00022.1 Sme2.5_04102.1_g00023.1 Sme2.5_04155.1_g00002.1 Sme2.5_04168.1_g00003.1 Sme2.5_04218.1_g00004.1 Sme2.5_04229.1_g00006.1 Sme2.5_04235.1_g00005.1 Sme2.5_04254.1_g00005.1 Sme2.5_04259.1_g00003.1 Sme2.5_04265.1_g00003.1 Sme2.5_04273.1_g00001.1 Sme2.5_04292.1_g00002.1 Sme2.5_04295.1_g00007.1 Sme2.5_04329.1_g00004.1 Sme2.5_04358.1_g00001.1
Sme2.5_04381.1_g00003.1 Sme2.5_04383.1_g00001.1 Sme2.5_04384.1_g00003.1 Sme2.5_04388.1_g00002.1 Sme2.5_04390.1_g00003.1 Sme2.5_04412.1_g00008.1 Sme2.5_04421.1_g00001.1 Sme2.5_04442.1_g00006.1 Sme2.5_04448.1_g00002.1 Sme2.5_04454.1_g00010.1 Sme2.5_04478.1_g00003.1 Sme2.5_04479.1_g00003.1 Sme2.5_04479.1_g00004.1 Sme2.5_04509.1_g00003.1 Sme2.5_04537.1_g00003.1 Sme2.5_04575.1_g00002.1 Sme2.5_04581.1_g00011.1 Sme2.5_04661.1_g00001.1 Sme2.5_04666.1_g00001.1 Sme2.5_04692.1_g00002.1 Sme2.5_04707.1_g00005.1 Sme2.5_04759.1_g00005.1 Sme2.5_04773.1_g00007.1 Sme2.5_04806.1_g00005.1 Sme2.5_04827.1_g00006.1
Sme2.5_04845.1_g00005.1 Sme2.5_04849.1_g00003.1 Sme2.5_04886.1_g00003.1 Sme2.5_04937.1_g00001.1 Sme2.5_04982.1_g00001.1 Sme2.5_05019.1_g00004.1 Sme2.5_05052.1_g00009.1 Sme2.5_05101.1_g00002.1 Sme2.5_05109.1_g00003.1 Sme2.5_05118.1_g00006.1 Sme2.5_05200.1_g00005.1 Sme2.5_05245.1_g00005.1 Sme2.5_05265.1_g00005.1 Sme2.5_05282.1_g00004.1 Sme2.5_05298.1_g00001.1 Sme2.5_05345.1_g00004.1 Sme2.5_05351.1_g00003.1 Sme2.5_05390.1_g00005.1 Sme2.5_05392.1_g00003.1 Sme2.5_05402.1_g00002.1 Sme2.5_05420.1_g00003.1 Sme2.5_05444.1_g00002.1 Sme2.5_05498.1_g00001.1 Sme2.5_05536.1_g00004.1 Sme2.5_05551.1_g00006.1
Sme2.5_05598.1_g00003.1 Sme2.5_05599.1_g00001.1 Sme2.5_05616.1_g00001.1 Sme2.5_05646.1_g00001.1 Sme2.5_05669.1_g00002.1 Sme2.5_05680.1_g00003.1 Sme2.5_05700.1_g00002.1 Sme2.5_05716.1_g00003.1 Sme2.5_05764.1_g00001.1 Sme2.5_05787.1_g00001.1 Sme2.5_05798.1_g00001.1 Sme2.5_05807.1_g00005.1 Sme2.5_05829.1_g00003.1 Sme2.5_05882.1_g00005.1 Sme2.5_05905.1_g00001.1 Sme2.5_05948.1_g00006.1 Sme2.5_05955.1_g00002.1 Sme2.5_05981.1_g00004.1 Sme2.5_06008.1_g00002.1 Sme2.5_06010.1_g00001.1 Sme2.5_06013.1_g00003.1 Sme2.5_06023.1_g00003.1 Sme2.5_06033.1_g00003.1 Sme2.5_06034.1_g00004.1 Sme2.5_06048.1_g00004.1
Sme2.5_06048.1_g00005.1 Sme2.5_06064.1_g00001.1 Sme2.5_06083.1_g00010.1 Sme2.5_06084.1_g00005.1 Sme2.5_06126.1_g00001.1 Sme2.5_06175.1_g00002.1 Sme2.5_06222.1_g00003.1 Sme2.5_06233.1_g00002.1 Sme2.5_06245.1_g00001.1 Sme2.5_06328.1_g00002.1 Sme2.5_06337.1_g00004.1 Sme2.5_06349.1_g00007.1 Sme2.5_06420.1_g00001.1 Sme2.5_06423.1_g00001.1 Sme2.5_06428.1_g00002.1 Sme2.5_06498.1_g00002.1 Sme2.5_06518.1_g00002.1 Sme2.5_06592.1_g00001.1 Sme2.5_06617.1_g00002.1 Sme2.5_06640.1_g00004.1 Sme2.5_06646.1_g00001.1 Sme2.5_06680.1_g00004.1 Sme2.5_06711.1_g00001.1 Sme2.5_06711.1_g00002.1 Sme2.5_06729.1_g00002.1
Sme2.5_06749.1_g00002.1 Sme2.5_06758.1_g00002.1 Sme2.5_06783.1_g00001.1 Sme2.5_06820.1_g00003.1 Sme2.5_06873.1_g00003.1 Sme2.5_06897.1_g00005.1 Sme2.5_06902.1_g00003.1 Sme2.5_06921.1_g00001.1 Sme2.5_06921.1_g00002.1 Sme2.5_06936.1_g00003.1 Sme2.5_06947.1_g00001.1 Sme2.5_06947.1_g00002.1 Sme2.5_06955.1_g00002.1 Sme2.5_06966.1_g00001.1 Sme2.5_06974.1_g00003.1 Sme2.5_06987.1_g00001.1 Sme2.5_06987.1_g00003.1 Sme2.5_06992.1_g00002.1 Sme2.5_06993.1_g00001.1 Sme2.5_07045.1_g00003.1 Sme2.5_07057.1_g00001.1 Sme2.5_07057.1_g00002.1 Sme2.5_07072.1_g00002.1 Sme2.5_07078.1_g00003.1 Sme2.5_07095.1_g00001.1
Sme2.5_07186.1_g00002.1 Sme2.5_07249.1_g00002.1 Sme2.5_07270.1_g00004.1 Sme2.5_07352.1_g00001.1 Sme2.5_07378.1_g00002.1 Sme2.5_07411.1_g00002.1 Sme2.5_07438.1_g00005.1 Sme2.5_07464.1_g00001.1 Sme2.5_07498.1_g00003.1 Sme2.5_07499.1_g00001.1 Sme2.5_07556.1_g00001.1 Sme2.5_07634.1_g00001.1 Sme2.5_07757.1_g00003.1 Sme2.5_07840.1_g00001.1 Sme2.5_07845.1_g00002.1 Sme2.5_07861.1_g00001.1 Sme2.5_07939.1_g00005.1 Sme2.5_07966.1_g00006.1 Sme2.5_07993.1_g00004.1 Sme2.5_08055.1_g00001.1 Sme2.5_08100.1_g00003.1 Sme2.5_08208.1_g00001.1 Sme2.5_08220.1_g00003.1 Sme2.5_08242.1_g00001.1 Sme2.5_08301.1_g00001.1
Sme2.5_08473.1_g00002.1 Sme2.5_08541.1_g00002.1 Sme2.5_08553.1_g00003.1 Sme2.5_08593.1_g00001.1 Sme2.5_08629.1_g00002.1 Sme2.5_08655.1_g00004.1 Sme2.5_08655.1_g00005.1 Sme2.5_08759.1_g00004.1 Sme2.5_08819.1_g00001.1 Sme2.5_08837.1_g00002.1 Sme2.5_08843.1_g00002.1 Sme2.5_08887.1_g00003.1 Sme2.5_08926.1_g00001.1 Sme2.5_08943.1_g00005.1 Sme2.5_08967.1_g00004.1 Sme2.5_08994.1_g00001.1 Sme2.5_09052.1_g00002.1 Sme2.5_09102.1_g00010.1 Sme2.5_09146.1_g00001.1 Sme2.5_09222.1_g00006.1 Sme2.5_09223.1_g00002.1 Sme2.5_09288.1_g00001.1 Sme2.5_09288.1_g00002.1 Sme2.5_09338.1_g00002.1 Sme2.5_09380.1_g00001.1
Sme2.5_09469.1_g00002.1 Sme2.5_09509.1_g00004.1 Sme2.5_09524.1_g00001.1 Sme2.5_09594.1_g00002.1 Sme2.5_09622.1_g00002.1 Sme2.5_09639.1_g00002.1 Sme2.5_09649.1_g00001.1 Sme2.5_09702.1_g00002.1 Sme2.5_09737.1_g00002.1 Sme2.5_09781.1_g00002.1 Sme2.5_09810.1_g00002.1 Sme2.5_09828.1_g00001.1 Sme2.5_09837.1_g00004.1 Sme2.5_09874.1_g00001.1 Sme2.5_09929.1_g00001.1 Sme2.5_09934.1_g00001.1 Sme2.5_10059.1_g00003.1 Sme2.5_10130.1_g00002.1 Sme2.5_10220.1_g00003.1 Sme2.5_10323.1_g00001.1 Sme2.5_10359.1_g00002.1 Sme2.5_10424.1_g00003.1 Sme2.5_10441.1_g00001.1 Sme2.5_10469.1_g00001.1 Sme2.5_10490.1_g00002.1
Sme2.5_10495.1_g00001.1 Sme2.5_10576.1_g00001.1 Sme2.5_10596.1_g00001.1 Sme2.5_10634.1_g00002.1 Sme2.5_10634.1_g00003.1 Sme2.5_10828.1_g00003.1 Sme2.5_10900.1_g00001.1 Sme2.5_10936.1_g00001.1 Sme2.5_10947.1_g00002.1 Sme2.5_10954.1_g00001.1 Sme2.5_10960.1_g00001.1 Sme2.5_10996.1_g00001.1 Sme2.5_11030.1_g00001.1 Sme2.5_11038.1_g00003.1 Sme2.5_11053.1_g00001.1 Sme2.5_11140.1_g00001.1 Sme2.5_11216.1_g00004.1 Sme2.5_11280.1_g00002.1 Sme2.5_11289.1_g00001.1 Sme2.5_11295.1_g00002.1 Sme2.5_11367.1_g00002.1 Sme2.5_11371.1_g00003.1 Sme2.5_11488.1_g00002.1 Sme2.5_11594.1_g00001.1 Sme2.5_11618.1_g00001.1
Sme2.5_11618.1_g00002.1 Sme2.5_11639.1_g00001.1 Sme2.5_11698.1_g00001.1 Sme2.5_11729.1_g00001.1 Sme2.5_11742.1_g00002.1 Sme2.5_11903.1_g00001.1 Sme2.5_11951.1_g00001.1 Sme2.5_12070.1_g00007.1 Sme2.5_12096.1_g00001.1 Sme2.5_12100.1_g00002.1 Sme2.5_12154.1_g00001.1 Sme2.5_12175.1_g00002.1 Sme2.5_12280.1_g00002.1 Sme2.5_12299.1_g00001.1 Sme2.5_12306.1_g00005.1 Sme2.5_12343.1_g00002.1 Sme2.5_12346.1_g00003.1 Sme2.5_12348.1_g00001.1 Sme2.5_12355.1_g00001.1 Sme2.5_12389.1_g00001.1 Sme2.5_12510.1_g00002.1 Sme2.5_12564.1_g00001.1 Sme2.5_12577.1_g00001.1 Sme2.5_12592.1_g00001.1 Sme2.5_12617.1_g00002.1
Sme2.5_12624.1_g00001.1 Sme2.5_12639.1_g00001.1 Sme2.5_12660.1_g00002.1 Sme2.5_12734.1_g00002.1 Sme2.5_12763.1_g00002.1 Sme2.5_12862.1_g00001.1 Sme2.5_13348.1_g00001.1 Sme2.5_13443.1_g00001.1 Sme2.5_13454.1_g00002.1 Sme2.5_13515.1_g00001.1 Sme2.5_13549.1_g00002.1 Sme2.5_13627.1_g00002.1 Sme2.5_13627.1_g00003.1 Sme2.5_13797.1_g00001.1 Sme2.5_13846.1_g00001.1 Sme2.5_13923.1_g00001.1 Sme2.5_13987.1_g00007.1 Sme2.5_13987.1_g00008.1 Sme2.5_14148.1_g00001.1 Sme2.5_14174.1_g00003.1 Sme2.5_14266.1_g00001.1 Sme2.5_14314.1_g00003.1 Sme2.5_14653.1_g00001.1 Sme2.5_14751.1_g00001.1 Sme2.5_14823.1_g00002.1
Sme2.5_14841.1_g00001.1 Sme2.5_14953.1_g00002.1 Sme2.5_14984.1_g00002.1 Sme2.5_15091.1_g00003.1 Sme2.5_15245.1_g00001.1 Sme2.5_15259.1_g00002.1 Sme2.5_15365.1_g00001.1 Sme2.5_15483.1_g00001.1 Sme2.5_15568.1_g00001.1 Sme2.5_15703.1_g00001.1 Sme2.5_16161.1_g00001.1 Sme2.5_16480.1_g00002.1 Sme2.5_16803.1_g00002.1 Sme2.5_16961.1_g00001.1 Sme2.5_17154.1_g00001.1 Sme2.5_17330.1_g00001.1 Sme2.5_17473.1_g00002.1 Sme2.5_17479.1_g00001.1 Sme2.5_17554.1_g00002.1 Sme2.5_17727.1_g00001.1 Sme2.5_17749.1_g00001.1 Sme2.5_18271.1_g00002.1 Sme2.5_18423.1_g00003.1 Sme2.5_18511.1_g00002.1 Sme2.5_18779.1_g00001.1
Sme2.5_18917.1_g00002.1 Sme2.5_19046.1_g00002.1 Sme2.5_19051.1_g00002.1 Sme2.5_19503.1_g00001.1 Sme2.5_19901.1_g00001.1 Sme2.5_19996.1_g00002.1 Sme2.5_20522.1_g00001.1 Sme2.5_20601.1_g00001.1 Sme2.5_20715.1_g00001.1 Sme2.5_20804.1_g00001.1 Sme2.5_20884.1_g00001.1 Sme2.5_21119.1_g00001.1 Sme2.5_21343.1_g00001.1 Sme2.5_21821.1_g00001.1 Sme2.5_22006.1_g00001.1 Sme2.5_22165.1_g00001.1 Sme2.5_22473.1_g00001.1 Sme2.5_22682.1_g00001.1 Sme2.5_22705.1_g00001.1 Sme2.5_23183.1_g00001.1 Sme2.5_23298.1_g00001.1 Sme2.5_23335.1_g00002.1 Sme2.5_23342.1_g00001.1 Sme2.5_23933.1_g00001.1 Sme2.5_24025.1_g00001.1
Sme2.5_24887.1_g00002.1 Sme2.5_24927.1_g00001.1 Sme2.5_25781.1_g00001.1 Sme2.5_25792.1_g00001.1 Sme2.5_25982.1_g00001.1 Sme2.5_26151.1_g00001.1 Sme2.5_26298.1_g00001.1 Sme2.5_26761.1_g00001.1 Sme2.5_27220.1_g00001.1 Sme2.5_27409.1_g00001.1 Sme2.5_27569.1_g00001.1 Sme2.5_29617.1_g00001.1 Sme2.5_29638.1_g00001.1 Sme2.5_29898.1_g00001.1 Sme2.5_33363.1_g00001.1
